L-methionine biosynthesis via de novo pathway in Brenneria rubrifaciens

Class: Amino-acid biosynthesis. Proteins placed by automatic annotation (unreviewed entries).

Sub-pathway: L-homoserine from L-aspartate
Step 1 of 3: aspartate kinase (EC 2.7.2.4). Genes: lysC (EH207_15075, A0A4P8QRR9)
  L-aspartate + ATP = 4-phospho-L-aspartate + ADP [RHEA:23776]
Step 1 of 3: aspartate kinase (EC 2.7.2.4); homoserine dehydrogenase (EC 1.1.1.3). Genes: EH207_14565 (A0A4P8QRI5), EH207_16645 (A0A4P8QS32)
  L-aspartate + ATP = 4-phospho-L-aspartate + ADP [RHEA:23776]
  L-homoserine + NAD(+) = L-aspartate 4-semialdehyde + NADH + H(+) [RHEA:15757]
  L-homoserine + NADP(+) = L-aspartate 4-semialdehyde + NADPH + H(+) [RHEA:15761]
Step 2 of 3: aspartate-semialdehyde dehydrogenase (EC 1.2.1.11). Genes: asd (EH207_15935, A0A4P8QRT0)
  L-aspartate 4-semialdehyde + phosphate + NADP(+) = 4-phospho-L-aspartate + NADPH + H(+) [RHEA:24284]

Sub-pathway: L-methionine from L-homocysteine (MetE route)
Step 1 of 1: 5-methyltetrahydropteroyltriglutamate--homocysteine S-methyltransferase (EC 2.1.1.14). Genes: metE (EH207_15275, A0A4P8QRJ9)
  5-methyltetrahydropteroyltri-L-glutamate + L-homocysteine = tetrahydropteroyltri-L-glutamate + L-methionine [RHEA:21196]

Sub-pathway: L-methionine from L-homocysteine (MetH route)
Step 1 of 1: methionine synthase (EC 2.1.1.13). Genes: EH207_15100 (A0A4P8QRH6)
  (6S)-5-methyl-5,6,7,8-tetrahydrofolate + L-homocysteine = (6S)-5,6,7,8-tetrahydrofolate + L-methionine [RHEA:11172]

Sub-pathway: O-succinyl-L-homoserine from L-homoserine
Step 1 of 1: homoserine O-succinyltransferase (EC 2.3.1.46). Genes: metAS (EH207_15105, A0A4V1FA39)
  L-homoserine + succinyl-CoA = O-succinyl-L-homoserine + CoA [RHEA:22008]
